# Mismatch repair - Methanogenic archaeon ISO4-H5
KEGG pathway marc03430
Organism: Methanogenic archaeon ISO4-H5 (Prokaryotes > Archaea > Thermoplasmatota > unclassified Thermoplasmata)
The steps and any description are KEGG's general ones. This genome's genes are matched to them by orthology.
Class: Genetic Information Processing > Replication and repair

Genes
- AR505_1085: exodeoxyribonuclease VII large subunit XseA [K03601; EC 3.1.11.6]
- AR505_1084: exodeoxyribonuclease VII small subunit XseB [K03602; EC 3.1.11.6]
- AR505_0117: ssDNA exonuclease RecJ1 [K07462; EC 3.1.-.-]
- AR505_0798: ssDNA exonuclease RecJ2 [K07462; EC 3.1.-.-]
- AR505_1402: ssDNA exonuclease RecJ3 [K07462; EC 3.1.-.-]
- AR505_0374: DNA polymerase III PolC [K02342; EC 2.7.7.7]
- AR505_0573: hypothetical protein [K02342; EC 2.7.7.7]
- AR505_1650: proliferating cell nuclear antigen PcnA [K04802]
- AR505_1277: ATP-dependent DNA ligase DnlI [K10747; EC 6.5.1.1, 6.5.1.6, 6.5.1.7]
